Organism: Arabidopsis thaliana
Source: MapMan bin assignment (Mercator4 X4, Ensembl Plants 39)

Pyruvate transaminase (1):
- POP2 (Pyridoxal phosphate (PLP)-dependent transferases superfamily protein)

Formation (2):
GLYR1 GLYR2

MapMan bin: Amino acid metabolism > degradation > gamma-aminobutyrate (GABA)
Identifier: 4.2.2
Parent bin: Amino acid metabolism > degradation
Child terms with annotated genes: Amino acid metabolism > degradation > gamma-aminobutyrate (GABA) > GABA pyruvate transaminase (1); Amino acid metabolism > degradation > gamma-aminobutyrate (GABA) > gamma-hydroxybutyrate formation (2)
